GDP-L-fucose biosynthesis via de novo pathway in Massilia timonae CCUG 45783

Class: Nucleotide-sugar biosynthesis. Proteins placed by automatic annotation (unreviewed entries).

Sub-pathway: GDP-L-fucose from GDP-alpha-D-mannose
Step 2 of 2: GDP-L-fucose synthase (EC 1.1.1.271). Genes: fcl (HMPREF9710_03874, K9DPJ6)
  GDP-beta-L-fucose + NADP(+) = GDP-4-dehydro-alpha-D-rhamnose + NADPH + H(+) [RHEA:18885]
